A KEGG organism pathway
Organism: Flavobacterium cerinum (Prokaryotes > Bacteria > Bacteroidota > Flavobacterium)
Projected from a reference pathway through KEGG orthologs, so not all of it need apply to this organism.

## Genes
- htpG (NOX80_07740): molecular chaperone HtpG [K04079]
- NOX80_00455: tRNA-Met [K14230]
- NOX80_00460: tRNA-Met [K14230]
- NOX80_02525: tRNA-Ile [K14230]
- NOX80_18495: tRNA-Met [K14230]
- dnaK (NOX80_14785): molecular chaperone DnaK [K04043]
- groL (NOX80_00620): chaperonin GroEL [K04077; EC 5.6.1.7]

The pathway described above: Integrated stress response (ISR) signaling pathway - Flavobacterium cerinum
KEGG pathway fcu04156
Class: Cellular Processes > Cell growth and death
